Organism: Zea mays
Source: MapMan bin assignment (PLAZA 5.0)

Component PFD1 (1):
LOC100282212

Component PFD2 (2):
Zm00001eb415970 LOC103648083

Component PFD3 (2):
LOC100282989, LOC100283660

Component PFD4 (2):
LOC103626045, LOC542028

Component PFD5 (1):
- LOC100284633 (uncharacterized LOC100284633)

Component PFD6 (8):
- Zm00001eb225310
- Zm00001eb344510
- Zm00001eb139040
- Zm00001eb269380
- Zm00001eb151600
- LOC100282285 (prefoldin subunit 6)
- Zm00001eb258640
- Zm00001eb310800

MapMan bin: Cytoskeleton organisation > actin and tubulin folding > Prefoldin co-chaperone complex
Identifier: 20.3.2
Parent bin: Cytoskeleton organisation > actin and tubulin folding
Child terms with annotated genes: Cytoskeleton organisation > actin and tubulin folding > Prefoldin co-chaperone complex > component PFD1 (1); Cytoskeleton organisation > actin and tubulin folding > Prefoldin co-chaperone complex > component PFD2 (2); Cytoskeleton organisation > actin and tubulin folding > Prefoldin co-chaperone complex > component PFD3 (2); Cytoskeleton organisation > actin and tubulin folding > Prefoldin co-chaperone complex > component PFD4 (2); Cytoskeleton organisation > actin and tubulin folding > Prefoldin co-chaperone complex > component PFD5 (1); Cytoskeleton organisation > actin and tubulin folding > Prefoldin co-chaperone complex > component PFD6 (8)
